Organism: Micromonas commoda
Source: MapMan bin assignment (PLAZA 5.0)

Genes assigned to this bin (1):
- MCO03G137

MapMan bin: RNA processing > mRNA sequestration > ribonuclease (TSN)
Identifier: 16.8.5
Parent bin: RNA processing > mRNA sequestration
